Chlorophyll biosynthesis in Pseudotabrizicola alkalilacus

Class: Porphyrin-containing compound metabolism. Proteins placed by automatic annotation (unreviewed entries).

Member: magnesium-protoporphyrin IX monomethyl ester (oxidative) cyclase (EC 1.14.13.81). Genes: acsF (D1012_12730, A0A411Z1R2)
  Mg-protoporphyrin IX 13-monomethyl ester + 3 NADPH + 3 O2 + 2 H(+) = 3,8-divinyl protochlorophyllide a + 3 NADP(+) + 5 H2O [RHEA:33235]
